DNA replication - Metabacillus hrfriensis
KEGG pathway mhrf03030
Organism: Metabacillus hrfriensis (Prokaryotes > Bacteria > Bacilli > Metabacillus)
The steps and any description are KEGG's general ones. This genome's genes are matched to them by orthology.
Only part of this genome's gene assignments is listed here.
Class: Genetic Information Processing > Replication and repair

Genes:
* ligA (QLQ22_01885): DNA ligase (NAD+) [K01972; EC 6.5.1.2]
* dnaB (QLQ22_24890): replicative DNA helicase [K02314; EC 5.6.2.3]
* dnaG (QLQ22_17990): DNA primase [K02316; EC 2.7.7.101]
* polA (QLQ22_19100): DNA polymerase I [K02335; EC 2.7.7.7]
* dnaE (QLQ22_19190): DNA polymerase III subunit alpha [K02337; EC 2.7.7.7]
* dnaN (QLQ22_00010): DNA polymerase III subunit beta [K02338; EC 2.7.7.7]
* holB (QLQ22_00240): DNA polymerase III subunit delta' [K02341; EC 2.7.7.7]
* dnaX (QLQ22_00165): DNA polymerase III subunit gamma/tau [K02343; EC 2.7.7.7]
* ssb (QLQ22_23675): single-strand DNA-binding protein [K03111]
* ssb (QLQ22_24915): single-strand DNA-binding protein [K03111]
